Organism: Porphyridium purpureum. Proteins placed by automatic annotation (unreviewed entries).

Other members. Genes: FVE85_9755 (A0A5J4YKC1), FVE85_3334 (A0A5J4YWJ8)

Pathway: tetrahydrobiopterin biosynthesis (cofactor biosynthesis) in Porphyridium purpureum.
